AMP biosynthesis via de novo pathway in Streptococcus agalactiae 2603V/R

Class: Purine metabolism. Proteins placed by automatic annotation (unreviewed entries).

Sub-pathway: AMP from IMP
Step 2 of 2: adenylosuccinate lyase (EC 4.3.2.2). Genes: purB (SAG0047, Q8E2E1)
  (2S)-2-[5-amino-1-(5-phospho-beta-D-ribosyl)imidazole-4-carboxamido]succinate = 5-amino-1-(5-phospho-beta-D-ribosyl)imidazole-4-carboxamide + fumarate [RHEA:23920]
  N(6)-(1,2-dicarboxyethyl)-AMP = fumarate + AMP [RHEA:16853]
